One subsystem of 1777.3 (emmamglass/ProbioticsAndWomensHealth), a genome-scale metabolic model of Mycobacterium gastri: 4 reactions and 7 genes.
The model file names no subsystems; reactions are grouped by the subsystem or pathway that their identifiers have in BiGG, VMH, KEGG or MetaCyc, so a group may be only a fragment of its pathway.
The model names genes by KEGG entries, such as mkn:MKAN_11180. These are probably homologs, not this organism's own genes.

- L-3-Cyanoalanine + L-Glutamate <=> gamma-Glutamyl-beta-cyanoalanine + H2O in the cytosol. (5-Glutamyl)-peptide:amino-acid 5-glutamyltransferase (EC 2.3.2.2), encoded by mkn:MKAN_11180 or amd:AMED_0106.
- H2O + (R)-Prunasin <=> Mandelonitrile + ALPHA-D-GLUCOSE in the cytosol. (R)-Prunasin beta-D-glucohydrolase (EC 3.2.1.118), encoded by mfol:DXT68_14260 or mce:MCAN_01921 or psei:GCE65_08370 or lxy:O159_27230.
- (R)-Prunasin + ALPHA-D-GLUCOSE <=> (R)-Amygdalin + H2O in the cytosol. amygdalin beta-glucosidase (EC 3.2.1.117), encoded by mfol:DXT68_14260 or mce:MCAN_01921 or psei:GCE65_08370 or lxy:O159_27230.
- Formamide + H2O => NH3 + Formate in the cytosol. Formamidase (EC 3.5.1.49), encoded by mkn:MKAN_27135.

Genes: mkn:MKAN_11180, amd:AMED_0106, mfol:DXT68_14260, mce:MCAN_01921, psei:GCE65_08370, lxy:O159_27230, mkn:MKAN_27135

Subsystem: Cyanoamino acid metabolism